(R)-pantothenate biosynthesis in Sphingobium vermicomposti

Class: Cofactor biosynthesis. Proteins placed by automatic annotation (unreviewed entries).

Sub-pathway: (R)-pantoate from 3-methyl-2-oxobutanoate
Step 1 of 2: 3-methyl-2-oxobutanoate hydroxymethyltransferase (EC 2.1.2.11). Genes: panB (FHS54_000080, A0A846M3I7), panB (FHS54_002947, A0A846M6N6)
  (6R)-5,10-methylene-5,6,7,8-tetrahydrofolate + 3-methyl-2-oxobutanoate + H2O = 2-dehydropantoate + (6S)-5,6,7,8-tetrahydrofolate [RHEA:11824]

Sub-pathway: (R)-pantothenate from (R)-pantoate and beta-alanine
Step 1 of 1: pantoate--beta-alanine ligase (AMP-forming) (EC 6.3.2.1). Genes: panC (FHS54_000911, A0A846M202)
  (R)-pantoate + beta-alanine + ATP = (R)-pantothenate + AMP + diphosphate + H(+) [RHEA:10912]
